D-gluconate degradation in Lates calcarifer

Class: Carbohydrate acid metabolism. Proteins placed by automatic annotation (unreviewed entries).

Member: gluconokinase (EC 2.7.1.12). Genes: IDNK (A0A4W6BMS5)
  D-gluconate + ATP = 6-phospho-D-gluconate + ADP + H(+) [RHEA:19433]
